A KEGG organism pathway
Organism: Corynebacterium renale (Prokaryotes > Bacteria > Actinomycetota > Corynebacterium)
Projected from a reference pathway through KEGG orthologs, so not all of it need apply to this organism.

[Reactions]
- Dethiobiotin => Biotin. Dethiobiotin + Sulfur donor + 2 S-Adenosyl-L-methionine + 2 e- + 2 H+ <=> Biotin + 2 L-Methionine + 2 5'-Deoxyadenosine (R01078, EC 2.8.1.6). Catalysed by biotin synthase: bioB (NCTC7448_01590).
- Biotin => Biotinyl-5'-AMP. ATP + Biotin <=> Diphosphate + Biotinyl-5'-AMP (R01074, EC 6.3.4.15). Catalysed by BirA family transcriptional regulator, biotin operon repressor / biotin---[acetyl-CoA-carboxylase] ligase: birA (NCTC7448_01366).
- Biotinyl-5'-AMP => Holo-[carboxylase]. Biotinyl-5'-AMP + Apo-[carboxylase] <=> AMP + Holo-[carboxylase] (R05145, EC 6.3.4.15). Catalysed by BirA family transcriptional regulator, biotin operon repressor / biotin---[acetyl-CoA-carboxylase] ligase: birA.

This pathway is Biotin metabolism - Corynebacterium renale.
KEGG pathway crl00780
Class: Metabolism > Metabolism of cofactors and vitamins
